Acetyl-CoA biosynthesis in Caproicibacter fermentans

Class: Metabolic intermediate biosynthesis. Proteins placed by automatic annotation (unreviewed entries).

Sub-pathway: acetyl-CoA from acetate
Step 1 of 2: acetate kinase (EC 2.7.2.1). Genes: ackA (CAFE_25910, A0A6N8I2U9)
  acetate + ATP = acetyl phosphate + ADP [RHEA:11352]
